Organism: Durio zibethinus
Source: MapMan bin assignment (PLAZA 5.0)

Genes assigned to this bin (3):
- Duzib160G0262
- Duzib192G0647
- Duzib235G0583

MapMan bin: RNA processing > pre-mRNA splicing > U2-type-intron-specific major spliceosome > U2 small nuclear ribonucleoprotein particle (snRNP) > splicing factor 3B complex > component SF3B2
Identifier: 16.2.1.2.4.2
Parent bin: RNA processing > pre-mRNA splicing > U2-type-intron-specific major spliceosome > U2 small nuclear ribonucleoprotein particle (snRNP) > splicing factor 3B complex
